Pathway: Starch and sucrose metabolism - Treponema pallidum subsp. pallidum Nichols
KEGG pathway tpa00500
Organism: Treponema pallidum subsp. pallidum Nichols (Prokaryotes > Bacteria > Spirochaetota > Treponema)
The steps and any description are KEGG's general ones. This genome's genes are matched to them by orthology.
Class: Metabolism > Carbohydrate metabolism

[Reactions]
* D-Glucose 1-phosphate <=> D-Glucose 6-phosphate (R08639, EC 5.4.2.2). Catalysed by phosphoglucomutase: TP_0642.
* D-Glucose => D-Glucose 6-phosphate. ATP + D-Glucose <=> ADP + D-Glucose 6-phosphate (R00299, EC 2.7.1.1). Catalysed by hexokinase: TP_0505.
* D-Glucose 6-phosphate <=> D-Fructose 6-phosphate (R00771, EC 5.3.1.9). Catalysed by glucose-6-phosphate isomerase: TP_0475.
* D-Fructose => D-Fructose 6-phosphate. ATP + D-Fructose <=> ADP + D-Fructose 6-phosphate (R00760, EC 2.7.1.1). Catalysed by hexokinase: TP_0505.

[Compounds on the reference map, across all species]
UDP-glucose; D-Glucose; D-Fructose 6-phosphate; Sucrose; D-Glucose 6-phosphate; D-Fructose; D-Glucose 1-phosphate; Cellobiose; Maltose; Isomaltose; Starch; Dextran; GDP-glucose; ADP-glucose; CDP-glucose; beta-D-Glucose 1-phosphate; alpha,alpha'-Trehalose 6-phosphate; Amylose; Dextrin; Cellulose; beta-D-Glucoside; 1,3-beta-D-Glucan; Cyclomaltodextrin; alpha,alpha-Trehalose; alpha-D-Glucose 1,6-bisphosphate; Levanbiose; Cellodextrin; Maltodextrin; Sucrose 6'-phosphate; Maltose 6'-phosphate; (2,1-beta-D-Fructosyl)n; 6-Phospho-beta-D-glucosyl-(1,4)-D-glucose; 3-Ketosucrose; Levan; 1-alpha-D-[(1->4)-alpha-D-Glucosyl](n-1)-alpha-D-glucopyranoside; Sucrose 6-phosphate; alpha-Maltose 1-phosphate

[Related pathways]
* Glycolysis / Gluconeogenesis; Amino sugar and nucleotide sugar metabolism
